A KEGG organism pathway
Organism: Mycolicibacterium smegmatis MC2 155 (Prokaryotes > Bacteria > Actinomycetota > Mycolicibacterium)
Projected from a reference pathway through KEGG orthologs, so not all of it need apply to this organism.

Reaction sequence 1 (genes listed for only part of it)
Step 1: Uracil <=> 5,6-Dihydrouracil. Reaction R00978 or R00977. No gene is listed for this step.
Step 2: 5,6-Dihydrouracil <=> 3-Ureidopropionate. 5,6-Dihydrouracil + H2O <=> 3-Ureidopropionate (R02269, EC 3.5.2.2). Catalysed by dihydropyrimidinase: hydA (MSMEG_3553), hydA (MSMEG_3996), hydA (MSMEG_4012).
Step 3: 3-Ureidopropionate => beta-Alanine. 3-Ureidopropionate + H2O <=> beta-Alanine + CO2 + Ammonia (R00905, EC 3.5.1.6). Catalysed by beta-ureidopropionase: MSMEG_3555; beta-ureidopropionase / N-carbamoyl-L-amino-acid hydrolase: MSMEG_0819, MSMEG_1180, MSMEG_3995, MSMEG_4014.
Step 4: New starting compound: Thymine <=> (R)-5,6-Dihydrothymine. Reaction R01415 or R11026. No gene is listed for this step.
Step 5: (R)-5,6-Dihydrothymine <=> (R)-3-Ureidoisobutyrate. (R)-5,6-Dihydrothymine + H2O <=> (R)-3-Ureidoisobutyrate (R03055, EC 3.5.2.2). Catalysed by dihydropyrimidinase: hydA.
Step 6: (R)-3-Ureidoisobutyrate => (R)-3-Amino-2-methylpropanoate. (R)-3-Ureidoisobutyrate + H2O <=> (R)-3-Amino-2-methylpropanoate + CO2 + Ammonia (R04666, EC 3.5.1.6). Catalysed by beta-ureidopropionase: MSMEG_3555; beta-ureidopropionase / N-carbamoyl-L-amino-acid hydrolase: MSMEG_0819, MSMEG_1180, MSMEG_3995, MSMEG_4014.

Reaction sequence 2 (genes listed for only part of it)
Step 1: UMP <=> UDP. ATP + UMP <=> ADP + UDP (R00158, EC 2.7.4.22). Catalysed by uridylate kinase: pyrH (MSMEG_2540).
Step 2: UDP <=> UTP. Reaction R00156. No gene is listed for this step.
Step 3: UTP => CTP. ATP + UTP + Ammonia <=> ADP + Orthophosphate + CTP (R00571, EC 6.3.4.2). Catalysed by CTP synthase: pyrG (MSMEG_3746). Alternatively: ATP + UTP + L-Glutamine + H2O <=> ADP + Orthophosphate + CTP + L-Glutamate (R00573, EC 6.3.4.2). Catalysed by CTP synthase: pyrG.
Step 4: CTP <=> CDP. Reaction R00570. No gene is listed for this step.

Further reactions
  L-Glutamine => Carbamoyl phosphate. 2 ATP + L-Glutamine + HCO3- + H2O <=> 2 ADP + Orthophosphate + L-Glutamate + Carbamoyl phosphate (R00575, EC 6.3.5.5). Catalysed by carbamoyl-phosphate synthase large subunit: carB (MSMEG_3047); carbamoyl-phosphate synthase small subunit: carA (MSMEG_3046).
  Carbamoyl phosphate => N-Carbamoyl-L-aspartate. Carbamoyl phosphate + L-Aspartate <=> Orthophosphate + N-Carbamoyl-L-aspartate (R01397, EC 2.1.3.2). Catalysed by aspartate carbamoyltransferase catalytic subunit: pyrB (MSMEG_3043).
  (S)-Dihydroorotate <=> Orotate. (S)-Dihydroorotate + Quinone <=> Orotate + Hydroquinone (R01868, EC 1.3.5.2). Catalysed by dihydroorotate dehydrogenase: pyrD (MSMEG_4198).
  Orotidine 5'-phosphate => UMP. Orotidine 5'-phosphate <=> UMP + CO2 (R00965, EC 4.1.1.23). Catalysed by orotidine-5'-phosphate decarboxylase: pyrF (MSMEG_3048).
  dUMP => dTMP. dUMP + 5,10-Methylenetetrahydrofolate <=> Dihydrofolate + dTMP (R02101, EC 2.1.1.45). Catalysed by thymidylate synthase: thyA (MSMEG_2670).
  dUMP => dTMP. 5,10-Methylenetetrahydrofolate + dUMP + NADPH + H+ <=> Tetrahydrofolate + dTMP + NADP+ (R06613, EC 2.1.1.148). Catalysed by thymidylate synthase (FAD): thyX (MSMEG_2683).
  Uracil => UMP. UMP + Diphosphate <=> Uracil + 5-Phospho-alpha-D-ribose 1-diphosphate (R00966, EC 2.4.2.9). Catalysed by uracil phosphoribosyltransferase: upp (MSMEG_1694), upp (MSMEG_3473).
  UMP => Uridine. UMP + H2O <=> Uridine + Orthophosphate (R00963, EC 3.1.3.5). Catalysed by 5'/3'-nucleotidase: surE (MSMEG_6820).
  dUMP => Deoxyuridine. dUMP + H2O <=> Deoxyuridine + Orthophosphate (R02102, EC 3.1.3.5). Catalysed by 5'/3'-nucleotidase: surE.
  dTMP => Thymidine. dTMP + H2O <=> Thymidine + Orthophosphate (R01569, EC 3.1.3.5). Catalysed by 5'/3'-nucleotidase: surE.
  dTTP => dTMP. dTTP + H2O <=> dTMP + Diphosphate (R11323, EC 3.6.1.-). Catalysed by nucleoside triphosphate pyrophosphatase: maf (MSMEG_1811).
  UTP => UMP. UTP + H2O <=> UMP + Diphosphate (R00662, EC 3.6.1.-). Catalysed by nucleoside triphosphate pyrophosphatase: maf.
  CTP => CMP. CTP + H2O <=> CMP + Diphosphate (R00515, EC 3.6.1.-). Catalysed by nucleoside triphosphate pyrophosphatase: maf.
  CMP => Cytidine. CMP + H2O <=> Cytidine + Orthophosphate (R00511, EC 3.1.3.5). Catalysed by 5'/3'-nucleotidase: surE.
  CMP <=> CDP. ATP + CMP <=> ADP + CDP (R00512, EC 2.7.4.25). Catalysed by CMP/dCMP kinase: cmk (MSMEG_3739).
  dCMP => Deoxycytidine. dCMP + H2O <=> Deoxycytidine + Orthophosphate (R01664, EC 3.1.3.5). Catalysed by 5'/3'-nucleotidase: surE.
  dCMP <=> dCDP. ATP + dCMP <=> ADP + dCDP (R01665, EC 2.7.4.25). Catalysed by CMP/dCMP kinase: cmk.
  Deoxycytidine => Deoxyuridine. Deoxycytidine + H2O <=> Deoxyuridine + Ammonia (R02485, EC 3.5.4.5). Catalysed by cytidine deaminase: cdd (MSMEG_1673).
  dCTP => dUTP. dCTP + H2O <=> dUTP + Ammonia (R02325, EC 3.5.4.13). Catalysed by dCTP deaminase: dcd (MSMEG_0678).
  Cytidine => Uridine. Cytidine + H2O <=> Uridine + Ammonia (R01878, EC 3.5.4.5). Catalysed by cytidine deaminase: cdd.
  3'-UMP => Uridine. 3'-UMP + H2O <=> Uridine + Orthophosphate (R01877, EC 3.1.3.6). Catalysed by 5'/3'-nucleotidase: surE.
  3'-CMP => Cytidine. 3'-CMP + H2O <=> Cytidine + Orthophosphate (R02370, EC 3.1.3.6). Catalysed by 5'/3'-nucleotidase: surE.

Other genes on the map
  MSMEG_0358
  MSMEG_1019
  MSMEG_1033
  MSMEG_1675
  MSMEG_1873
  MSMEG_2299
  MSMEG_2313
  MSMEG_2451
  MSMEG_2765
  MSMEG_3042
  MSMEG_3044
  MSMEG_4040
  MSMEG_4627
  MSMEG_4687
  MSMEG_5422
  MSMEG_6520

This pathway is Pyrimidine metabolism - Mycolicibacterium smegmatis MC2 155.
KEGG pathway msm00240
Class: Metabolism > Nucleotide metabolism

Modules complete in this genome
  Pyrimidine deoxyribonucleotide biosynthesis, UDP => dTTP (M00938)
